Organism: Lolium perenne
Source: MapMan bin assignment (PLAZA 5.0)

Tryptophan aminotransferase (2):
V3.Lp_chr1_0G4580, V3.Lp_chr1_0G4588

Flavin-dependent monooxygenase (33):
V3.Lp_chr3_0G10452, V3.Lp_chr2_0G9358, V3.Lp_chr4_0G19766, V3.Lp_chr3_0G18496, V3.Lp_chr4_0G19718, V3.Lp_chr1_0G9972, V3.Lp_chr4_0G9890, V3.Lp_chr4_0G19772, V3.Lp_chr4_0G5196, V3.Lp_chr4_0G19768, V3.Lp_chr4_0G4950, V3.Lp_chr4_0G6168, V3.Lp_chr4_0G19760, V3.Lp_chr7_0.1G4048, V3.Lp_chr6_0G1348, V3.Lp_chr4_0G25816, V3.Lp_chr4_0G19792, V3.Lp_chr4_0G19716, V3.Lp_chr4_0G4926, V3.Lp_chr3_0G3652, V3.Lp_chr6_0G1748, V3.Lp_chr5_0G5262, V3.Lp_chr4_0G6166, V3.Lp_chr4_0G9880, V3.Lp_chr4_0G5138,
V3.Lp_chr4_0G19770, V3.Lp_chr3_0G6524, V3.Lp_chr5_0G10922, V3.Lp_chr6_0G1868, V3.Lp_chr3_0G13858, V3.Lp_chr4_0G4958, V3.Lp_chr3_0G16322, V3.Lp_chr6_0G17410

MapMan bin: Phytohormone action > auxin > biosynthesis > indole-3-pyruvic acid (IPyA) pathway
Identifier: 11.2.1.1
Parent bin: Phytohormone action > auxin > biosynthesis
Child terms with annotated genes: Phytohormone action > auxin > biosynthesis > indole-3-pyruvic acid (IPyA) pathway > tryptophan aminotransferase (2); Phytohormone action > auxin > biosynthesis > indole-3-pyruvic acid (IPyA) pathway > flavin-dependent monooxygenase (YUCCA) (33)
